Glycerolipid metabolism in Catagonus wagneri

Class: Lipid metabolism. Proteins placed by automatic annotation (unreviewed entries).

Member: diacylglycerol kinase (ATP) (EC 2.7.1.107). Genes: DGKH (A0A8C3VLW2), DGKD (A0A8C3YTY7)
  a 1,2-diacyl-sn-glycerol + ATP = a 1,2-diacyl-sn-glycero-3-phosphate + ADP + H(+) [RHEA:10272]
  1,2-di-(9Z-octadecenoyl)-sn-glycerol + ATP = 1,2-di-(9Z-octadecenoyl)-sn-glycero-3-phosphate + ADP + H(+) [RHEA:40327]
Member: diacylglycerol kinase (ATP) (EC 2.7.1.107). Genes: DGKI (A0A8C3WRI5)
  a 1,2-diacyl-sn-glycerol + ATP = a 1,2-diacyl-sn-glycero-3-phosphate + ADP + H(+) [RHEA:10272]
  1,2-di-(9Z-octadecenoyl)-sn-glycerol + ATP = 1,2-di-(9Z-octadecenoyl)-sn-glycero-3-phosphate + ADP + H(+) [RHEA:40327]
  1-octadecanoyl-2-(5Z,8Z,11Z,14Z-eicosatetraenoyl)-sn-glycerol + ATP = 1-octadecanoyl-2-(5Z,8Z,11Z,14Z-eicosatetraenoyl)-sn-glycero-3-phosphate + ADP + H(+) [RHEA:40323]
Member: diacylglycerol kinase (ATP) (EC 2.7.1.107); alkylglycerol kinase (EC 2.7.1.93). Genes: DGKZ (A0A8C3YT62)
  a 1,2-diacyl-sn-glycerol + ATP = a 1,2-diacyl-sn-glycero-3-phosphate + ADP + H(+) [RHEA:10272]
  1,2-di-(9Z-octadecenoyl)-sn-glycerol + ATP = 1,2-di-(9Z-octadecenoyl)-sn-glycero-3-phosphate + ADP + H(+) [RHEA:40327]
  1-octadecanoyl-2-(5Z,8Z,11Z,14Z-eicosatetraenoyl)-sn-glycerol + ATP = 1-octadecanoyl-2-(5Z,8Z,11Z,14Z-eicosatetraenoyl)-sn-glycero-3-phosphate + ADP + H(+) [RHEA:40323]
  1,2-didecanoyl-sn-glycerol + ATP = 1,2-didecanoyl-sn-glycero-3-phosphate + ADP + H(+) [RHEA:43428]
  a 1-O-alkyl-sn-glycerol + ATP = a 1-O-alkyl-sn-glycero-3-phosphate + ADP + H(+) [RHEA:16937]
  1-O-hexadecyl-2-acetyl-sn-glycerol + ATP = 1-O-hexadecyl-2-acetyl-sn-glycero-3-phosphate + ADP + H(+) [RHEA:41676]
  1-O-alkyl-2-acyl-sn-glycerol + ATP = 1-O-alkyl-2-acyl-sn-glycero-3-phosphate + ADP + H(+) [RHEA:44072]
  1-O-hexadecyl-sn-glycerol + ATP = 1-O-hexadecyl-sn-glycero-3-phosphate + ADP + H(+) [RHEA:41672]
  1-O-hexadecyl-2-(5Z,8Z,11Z,14Z-eicosatetraenoyl)-sn-glycerol + ATP = 1-O-hexadecyl-2-(5Z,8Z,11Z,14Z-eicosatetraenoyl)-sn-glycero-3-phosphate + ADP + H(+) [RHEA:40403]
  1-hexadecanoyl-2-(9Z-octadecenoyl)-sn-glycerol + ATP = 1-hexadecanoyl-2-(9Z-octadecenoyl)-sn-glycero-3-phosphate + ADP + H(+) [RHEA:43416]
  1-O-hexadecyl-2-(9Z-octadecenoyl)-sn-glycerol + ATP = 1-O-hexadecyl-2-(9Z-octadecenoyl)-sn-glycero-3-phosphate + ADP + H(+) [RHEA:40407]
  1-eicosanoyl-2-(5Z,8Z,11Z,14Z)-eicosatetraenoyl-sn-glycerol + ATP = 1-eicosanoyl-2-(5Z,8Z,11Z,14Z)-eicosatetraenoyl-sn-glycero-3-phosphate + ADP + H(+) [RHEA:40331]
  1-hexadecanoyl-2-(5Z,8Z,11Z,14Z-eicosatetraenoyl)-sn-glycerol + ATP = 1-hexadecanoyl-2-(5Z,8Z,11Z,14Z-eicosatetraenoyl)-sn-glycero-3-phosphate + ADP + H(+) [RHEA:40335]
  1,2-di-(5Z,8Z,11Z,14Z)-eicosatetraenoyl-sn-glycerol + ATP = 1,2-di-(5Z,8Z,11Z,14Z)-eicosatetraenoyl-sn-glycero-3-phosphate + ADP + H(+) [RHEA:40351]
  1-octadecanoyl-2-(4Z,7Z,10Z,13Z,16Z,19Z-docosahexaenoyl)-sn-glycerol + ATP = 1-octadecanoyl-2-(4Z,7Z,10Z,13Z,16Z,19Z-docosahexaenoyl)-sn-glycero-3-phosphate + ADP + H(+) [RHEA:40359]
  1,2-ditetradecanoyl-sn-glycerol + ATP = 1,2-ditetradecanoyl-sn-glycero-3-phosphate + ADP + H(+) [RHEA:43444]
  1-octadecanoyl-2-(9Z-octadecenoyl)-sn-glycerol + ATP = 1-octadecanoyl-2-(9Z-octadecenoyl)-sn-glycero-3-phosphate + ADP + H(+) [RHEA:43424]
  1-(9Z-octadecenoyl)-2-hexadecanoyl-sn-glycerol + ATP = 1-(9Z)-octadecenoyl-2-hexadecanoyl-sn-glycero-3-phosphate + ADP + H(+) [RHEA:43420]
Member: diacylglycerol kinase (ATP) (EC 2.7.1.107). Genes: DGKG (A0A8C3X8D6)
  a 1,2-diacyl-sn-glycerol + ATP = a 1,2-diacyl-sn-glycero-3-phosphate + ADP + H(+) [RHEA:10272]
  1,2-di-(9Z-octadecenoyl)-sn-glycerol + ATP = 1,2-di-(9Z-octadecenoyl)-sn-glycero-3-phosphate + ADP + H(+) [RHEA:40327]
  1-octadecanoyl-2-(5Z,8Z,11Z,14Z-eicosatetraenoyl)-sn-glycerol + ATP = 1-octadecanoyl-2-(5Z,8Z,11Z,14Z-eicosatetraenoyl)-sn-glycero-3-phosphate + ADP + H(+) [RHEA:40323]
  1,2-didecanoyl-sn-glycerol + ATP = 1,2-didecanoyl-sn-glycero-3-phosphate + ADP + H(+) [RHEA:43428]
  1-octadecanoyl-2-(9Z,12Z)-octadecadienoyl-sn-glycerol + ATP = 1-octadecanoyl-2-(9Z,12Z-octadecadienoyl)-sn-glycero-3-phosphate + ADP + H(+) [RHEA:40339]
Member: diacylglycerol kinase (ATP) (EC 2.7.1.107); alkylglycerol kinase (EC 2.7.1.93). Genes: DGKZ (A0A8C3YT57)
  a 1,2-diacyl-sn-glycerol + ATP = a 1,2-diacyl-sn-glycero-3-phosphate + ADP + H(+) [RHEA:10272]
  1,2-di-(9Z-octadecenoyl)-sn-glycerol + ATP = 1,2-di-(9Z-octadecenoyl)-sn-glycero-3-phosphate + ADP + H(+) [RHEA:40327]
  1-octadecanoyl-2-(5Z,8Z,11Z,14Z-eicosatetraenoyl)-sn-glycerol + ATP = 1-octadecanoyl-2-(5Z,8Z,11Z,14Z-eicosatetraenoyl)-sn-glycero-3-phosphate + ADP + H(+) [RHEA:40323]
  1,2-didecanoyl-sn-glycerol + ATP = 1,2-didecanoyl-sn-glycero-3-phosphate + ADP + H(+) [RHEA:43428]
  1-O-hexadecyl-sn-glycerol + ATP = 1-O-hexadecyl-sn-glycero-3-phosphate + ADP + H(+) [RHEA:41672]
  1-O-hexadecyl-2-acetyl-sn-glycerol + ATP = 1-O-hexadecyl-2-acetyl-sn-glycero-3-phosphate + ADP + H(+) [RHEA:41676]
  1-O-alkyl-2-acyl-sn-glycerol + ATP = 1-O-alkyl-2-acyl-sn-glycero-3-phosphate + ADP + H(+) [RHEA:44072]
  a 1-O-alkyl-sn-glycerol + ATP = a 1-O-alkyl-sn-glycero-3-phosphate + ADP + H(+) [RHEA:16937]
  1-O-hexadecyl-2-(9Z-octadecenoyl)-sn-glycerol + ATP = 1-O-hexadecyl-2-(9Z-octadecenoyl)-sn-glycero-3-phosphate + ADP + H(+) [RHEA:40407]
  1-O-hexadecyl-2-(5Z,8Z,11Z,14Z-eicosatetraenoyl)-sn-glycerol + ATP = 1-O-hexadecyl-2-(5Z,8Z,11Z,14Z-eicosatetraenoyl)-sn-glycero-3-phosphate + ADP + H(+) [RHEA:40403]
  1-hexadecanoyl-2-(9Z-octadecenoyl)-sn-glycerol + ATP = 1-hexadecanoyl-2-(9Z-octadecenoyl)-sn-glycero-3-phosphate + ADP + H(+) [RHEA:43416]
  1,2-di-(5Z,8Z,11Z,14Z)-eicosatetraenoyl-sn-glycerol + ATP = 1,2-di-(5Z,8Z,11Z,14Z)-eicosatetraenoyl-sn-glycero-3-phosphate + ADP + H(+) [RHEA:40351]
  1-hexadecanoyl-2-(5Z,8Z,11Z,14Z-eicosatetraenoyl)-sn-glycerol + ATP = 1-hexadecanoyl-2-(5Z,8Z,11Z,14Z-eicosatetraenoyl)-sn-glycero-3-phosphate + ADP + H(+) [RHEA:40335]
  1-eicosanoyl-2-(5Z,8Z,11Z,14Z)-eicosatetraenoyl-sn-glycerol + ATP = 1-eicosanoyl-2-(5Z,8Z,11Z,14Z)-eicosatetraenoyl-sn-glycero-3-phosphate + ADP + H(+) [RHEA:40331]
  1-(9Z-octadecenoyl)-2-hexadecanoyl-sn-glycerol + ATP = 1-(9Z)-octadecenoyl-2-hexadecanoyl-sn-glycero-3-phosphate + ADP + H(+) [RHEA:43420]
  1,2-ditetradecanoyl-sn-glycerol + ATP = 1,2-ditetradecanoyl-sn-glycero-3-phosphate + ADP + H(+) [RHEA:43444]
  1-octadecanoyl-2-(4Z,7Z,10Z,13Z,16Z,19Z-docosahexaenoyl)-sn-glycerol + ATP = 1-octadecanoyl-2-(4Z,7Z,10Z,13Z,16Z,19Z-docosahexaenoyl)-sn-glycero-3-phosphate + ADP + H(+) [RHEA:40359]
  1-octadecanoyl-2-(9Z-octadecenoyl)-sn-glycerol + ATP = 1-octadecanoyl-2-(9Z-octadecenoyl)-sn-glycero-3-phosphate + ADP + H(+) [RHEA:43424]
Member: diacylglycerol kinase (ATP) (EC 2.7.1.107); alkylglycerol kinase (EC 2.7.1.93). Genes: DGKZ (A0A8C3YTE2)
  a 1,2-diacyl-sn-glycerol + ATP = a 1,2-diacyl-sn-glycero-3-phosphate + ADP + H(+) [RHEA:10272]
  1,2-di-(9Z-octadecenoyl)-sn-glycerol + ATP = 1,2-di-(9Z-octadecenoyl)-sn-glycero-3-phosphate + ADP + H(+) [RHEA:40327]
  1-octadecanoyl-2-(5Z,8Z,11Z,14Z-eicosatetraenoyl)-sn-glycerol + ATP = 1-octadecanoyl-2-(5Z,8Z,11Z,14Z-eicosatetraenoyl)-sn-glycero-3-phosphate + ADP + H(+) [RHEA:40323]
  1,2-didecanoyl-sn-glycerol + ATP = 1,2-didecanoyl-sn-glycero-3-phosphate + ADP + H(+) [RHEA:43428]
  1-O-alkyl-2-acyl-sn-glycerol + ATP = 1-O-alkyl-2-acyl-sn-glycero-3-phosphate + ADP + H(+) [RHEA:44072]
  a 1-O-alkyl-sn-glycerol + ATP = a 1-O-alkyl-sn-glycero-3-phosphate + ADP + H(+) [RHEA:16937]
  1-O-hexadecyl-2-acetyl-sn-glycerol + ATP = 1-O-hexadecyl-2-acetyl-sn-glycero-3-phosphate + ADP + H(+) [RHEA:41676]
  1-O-hexadecyl-sn-glycerol + ATP = 1-O-hexadecyl-sn-glycero-3-phosphate + ADP + H(+) [RHEA:41672]
  1-O-hexadecyl-2-(5Z,8Z,11Z,14Z-eicosatetraenoyl)-sn-glycerol + ATP = 1-O-hexadecyl-2-(5Z,8Z,11Z,14Z-eicosatetraenoyl)-sn-glycero-3-phosphate + ADP + H(+) [RHEA:40403]
  1-hexadecanoyl-2-(9Z-octadecenoyl)-sn-glycerol + ATP = 1-hexadecanoyl-2-(9Z-octadecenoyl)-sn-glycero-3-phosphate + ADP + H(+) [RHEA:43416]
  1-O-hexadecyl-2-(9Z-octadecenoyl)-sn-glycerol + ATP = 1-O-hexadecyl-2-(9Z-octadecenoyl)-sn-glycero-3-phosphate + ADP + H(+) [RHEA:40407]
  1-hexadecanoyl-2-(5Z,8Z,11Z,14Z-eicosatetraenoyl)-sn-glycerol + ATP = 1-hexadecanoyl-2-(5Z,8Z,11Z,14Z-eicosatetraenoyl)-sn-glycero-3-phosphate + ADP + H(+) [RHEA:40335]
  1-eicosanoyl-2-(5Z,8Z,11Z,14Z)-eicosatetraenoyl-sn-glycerol + ATP = 1-eicosanoyl-2-(5Z,8Z,11Z,14Z)-eicosatetraenoyl-sn-glycero-3-phosphate + ADP + H(+) [RHEA:40331]
  1,2-di-(5Z,8Z,11Z,14Z)-eicosatetraenoyl-sn-glycerol + ATP = 1,2-di-(5Z,8Z,11Z,14Z)-eicosatetraenoyl-sn-glycero-3-phosphate + ADP + H(+) [RHEA:40351]
  1-octadecanoyl-2-(9Z-octadecenoyl)-sn-glycerol + ATP = 1-octadecanoyl-2-(9Z-octadecenoyl)-sn-glycero-3-phosphate + ADP + H(+) [RHEA:43424]
  1-octadecanoyl-2-(4Z,7Z,10Z,13Z,16Z,19Z-docosahexaenoyl)-sn-glycerol + ATP = 1-octadecanoyl-2-(4Z,7Z,10Z,13Z,16Z,19Z-docosahexaenoyl)-sn-glycero-3-phosphate + ADP + H(+) [RHEA:40359]
  1-(9Z-octadecenoyl)-2-hexadecanoyl-sn-glycerol + ATP = 1-(9Z)-octadecenoyl-2-hexadecanoyl-sn-glycero-3-phosphate + ADP + H(+) [RHEA:43420]
  1,2-ditetradecanoyl-sn-glycerol + ATP = 1,2-ditetradecanoyl-sn-glycero-3-phosphate + ADP + H(+) [RHEA:43444]
Member: diacylglycerol kinase (ATP) (EC 2.7.1.107); ceramide kinase (EC 2.7.1.138); acylglycerol kinase (EC 2.7.1.94). Genes: AGK (A0A8C3X750)
  a 1,2-diacyl-sn-glycerol + ATP = a 1,2-diacyl-sn-glycero-3-phosphate + ADP + H(+) [RHEA:10272]
  1,2-di-(9Z-octadecenoyl)-sn-glycerol + ATP = 1,2-di-(9Z-octadecenoyl)-sn-glycero-3-phosphate + ADP + H(+) [RHEA:40327]
  1-hexadecanoyl-sn-glycerol + ATP = 1-hexadecanoyl-sn-glycero-3-phosphate + ADP + H(+) [RHEA:43308]
  N-(hexanoyl)sphing-4-enine + ATP = N-hexanoylsphing-4-enine 1-phosphate + ADP + H(+) [RHEA:43312]
  2-(5Z,8Z,11Z,14Z-eicosatetraenoyl)-glycerol + ATP = 2-(5Z,8Z,11Z,14Z-eicosatetraenoyl)-sn-glycero-3-phosphate + ADP + H(+) [RHEA:43316]
  1-(9Z-octadecenoyl)-sn-glycerol + ATP = 1-(9Z-octadecenoyl)-sn-glycero-3-phosphate + ADP + H(+) [RHEA:41079]
  an N-acylsphing-4-enine + ATP = an N-acylsphing-4-enine 1-phosphate + ADP + H(+) [RHEA:17929]
  a monoacylglycerol + ATP = a monoacyl-sn-glycero-3-phosphate + ADP + H(+) [RHEA:19293]
  a 1-acyl-sn-glycerol + ATP = a 1-acyl-sn-glycero-3-phosphate + ADP + H(+) [RHEA:33747]
  1-(5Z,8Z,11Z,14Z-eicosatetraenoyl)-sn-glycerol + ATP = 1-(5Z,8Z,11Z,14Z-eicosatetraenoyl)-sn-glycero-3-phosphate + ADP + H(+) [RHEA:43328]
  a 2-acylglycerol + ATP = a 2-acyl-sn-glycerol 3-phosphate + ADP + H(+) [RHEA:39847]
Member: retinol O-fatty-acyltransferase (EC 2.3.1.76); diacylglycerol O-acyltransferase (EC 2.3.1.20). Genes: DGAT1 (A0A8C3W3Z8)
  hexadecane-1,2-diol + hexadecanoyl-CoA = 2-hydroxyhexadecyl hexadecanoate + CoA [RHEA:38171]
  all-trans-retinol + an acyl-CoA = an all-trans-retinyl ester + CoA [RHEA:11488]
  2-(9Z-octadecenoyl)-glycerol + hexadecanoyl-CoA = 1-hexadecanoyl-2-(9Z-octadecenoyl)-sn-glycerol + CoA [RHEA:38071]
  1,2-di-(9Z-octadecenoyl)-glycerol + (9Z)-octadecenoate + H(+) = 1,2,3-tri-(9Z-octadecenoyl)-glycerol + H2O [RHEA:38379]
  1-octadecanoyl-2-(5Z,8Z,11Z,14Z-eicosatetraenoyl)-sn-glycerol + (9Z)-octadecenoyl-CoA = 1-octadecanoyl-2-(5Z,8Z,11Z,14Z)-eicosatetraenoyl-3-(9Z)-octadecenoyl-sn-glycerol + CoA [RHEA:38307]
  hexadecane-1,2-diol + 2 hexadecanoyl-CoA = 1,2-O,O-dihexadecanoyl-1,2-hexadecanediol + 2 CoA [RHEA:38211]
  hexadecan-1-ol + hexadecanoyl-CoA = hexadecyl hexadecanoate + CoA [RHEA:38167]
  2-(9Z-octadecenoyl)-glycerol + (9Z)-octadecenoyl-CoA = 1,2-di-(9Z-octadecenoyl)-sn-glycerol + CoA [RHEA:37911]
  1-(9Z-octadecenoyl)-glycerol + (9Z)-octadecenoyl-CoA = 1,2-di-(9Z-octadecenoyl)-glycerol + CoA [RHEA:37915]
  1-O-(9Z-octadecenyl)-glycerol + (9Z)-octadecenoyl-CoA = 1-O-(9Z-octadecyl)-3-(9Z-octadecenoyl)-glycerol + CoA [RHEA:55340]
  1-O-(9Z-octadecyl)-3-(9Z-octadecenoyl)-glycerol + (9Z)-octadecenoyl-CoA = 1-O-(9Z-octadecenyl)-2,3-di-(9Z-octadecenoyl)glycerol + CoA [RHEA:55344]
  13-cis-retinol + hexadecanoyl-CoA = 13-cis-retinyl hexadecanoate + CoA [RHEA:55296]
  2,3-di-(9Z)-octadecenoyl-sn-glycerol + (9Z)-octadecenoyl-CoA = 1,2,3-tri-(9Z-octadecenoyl)-glycerol + CoA [RHEA:38439]
  1,2-di-(9Z-octadecenoyl)-sn-glycerol + hexadecanoyl-CoA = 1,2-di-(9Z)-octadecenoyl-3-hexadecanoyl-sn-glycerol + CoA [RHEA:38163]
  an acyl-CoA + a 1,2-diacyl-sn-glycerol = a triacyl-sn-glycerol + CoA [RHEA:10868]
  all-trans-retinol + hexadecanoyl-CoA = all-trans-retinyl hexadecanoate + CoA [RHEA:38175]
  1,2-di-(9Z-octadecenoyl)-sn-glycerol + (9Z)-octadecenoyl-CoA = 1,2,3-tri-(9Z-octadecenoyl)-glycerol + CoA [RHEA:38219]
  1,3-di-(9Z-octadecenoyl)-glycerol + (9Z)-octadecenoyl-CoA = 1,2,3-tri-(9Z-octadecenoyl)-glycerol + CoA [RHEA:38435]
Member: diacylglycerol kinase (ATP) (EC 2.7.1.107). Genes: DGKK (A0A8C3W882)
  1,2-di-(9Z-octadecenoyl)-sn-glycerol + ATP = 1,2-di-(9Z-octadecenoyl)-sn-glycero-3-phosphate + ADP + H(+) [RHEA:40327]
  a 1,2-diacyl-sn-glycerol + ATP = a 1,2-diacyl-sn-glycero-3-phosphate + ADP + H(+) [RHEA:10272]
Member: diacylglycerol kinase (ATP) (EC 2.7.1.107); ceramide kinase (EC 2.7.1.138); acylglycerol kinase (EC 2.7.1.94). Genes: AGK (A0A8C3WYG1)
  1,2-di-(9Z-octadecenoyl)-sn-glycerol + ATP = 1,2-di-(9Z-octadecenoyl)-sn-glycero-3-phosphate + ADP + H(+) [RHEA:40327]
  a 1,2-diacyl-sn-glycerol + ATP = a 1,2-diacyl-sn-glycero-3-phosphate + ADP + H(+) [RHEA:10272]
  an N-acylsphing-4-enine + ATP = an N-acylsphing-4-enine 1-phosphate + ADP + H(+) [RHEA:17929]
  1-hexadecanoyl-sn-glycerol + ATP = 1-hexadecanoyl-sn-glycero-3-phosphate + ADP + H(+) [RHEA:43308]
  N-(hexanoyl)sphing-4-enine + ATP = N-hexanoylsphing-4-enine 1-phosphate + ADP + H(+) [RHEA:43312]
  2-(5Z,8Z,11Z,14Z-eicosatetraenoyl)-glycerol + ATP = 2-(5Z,8Z,11Z,14Z-eicosatetraenoyl)-sn-glycero-3-phosphate + ADP + H(+) [RHEA:43316]
  1-(9Z-octadecenoyl)-sn-glycerol + ATP = 1-(9Z-octadecenoyl)-sn-glycero-3-phosphate + ADP + H(+) [RHEA:41079]
  a 2-acylglycerol + ATP = a 2-acyl-sn-glycerol 3-phosphate + ADP + H(+) [RHEA:39847]
  a 1-acyl-sn-glycerol + ATP = a 1-acyl-sn-glycero-3-phosphate + ADP + H(+) [RHEA:33747]
  1-(5Z,8Z,11Z,14Z-eicosatetraenoyl)-sn-glycerol + ATP = 1-(5Z,8Z,11Z,14Z-eicosatetraenoyl)-sn-glycero-3-phosphate + ADP + H(+) [RHEA:43328]
  a monoacylglycerol + ATP = a monoacyl-sn-glycero-3-phosphate + ADP + H(+) [RHEA:19293]
Member: diacylglycerol kinase (ATP) (EC 2.7.1.107); acylglycerol kinase (EC 2.7.1.94); ceramide kinase (EC 2.7.1.138). Genes: AGK (A0A8C3WYJ2)
  1,2-di-(9Z-octadecenoyl)-sn-glycerol + ATP = 1,2-di-(9Z-octadecenoyl)-sn-glycero-3-phosphate + ADP + H(+) [RHEA:40327]
  a 1,2-diacyl-sn-glycerol + ATP = a 1,2-diacyl-sn-glycero-3-phosphate + ADP + H(+) [RHEA:10272]
  a monoacylglycerol + ATP = a monoacyl-sn-glycero-3-phosphate + ADP + H(+) [RHEA:19293]
  a 1-acyl-sn-glycerol + ATP = a 1-acyl-sn-glycero-3-phosphate + ADP + H(+) [RHEA:33747]
  1-(5Z,8Z,11Z,14Z-eicosatetraenoyl)-sn-glycerol + ATP = 1-(5Z,8Z,11Z,14Z-eicosatetraenoyl)-sn-glycero-3-phosphate + ADP + H(+) [RHEA:43328]
  an N-acylsphing-4-enine + ATP = an N-acylsphing-4-enine 1-phosphate + ADP + H(+) [RHEA:17929]
  a 2-acylglycerol + ATP = a 2-acyl-sn-glycerol 3-phosphate + ADP + H(+) [RHEA:39847]
  1-hexadecanoyl-sn-glycerol + ATP = 1-hexadecanoyl-sn-glycero-3-phosphate + ADP + H(+) [RHEA:43308]
  N-(hexanoyl)sphing-4-enine + ATP = N-hexanoylsphing-4-enine 1-phosphate + ADP + H(+) [RHEA:43312]
  2-(5Z,8Z,11Z,14Z-eicosatetraenoyl)-glycerol + ATP = 2-(5Z,8Z,11Z,14Z-eicosatetraenoyl)-sn-glycero-3-phosphate + ADP + H(+) [RHEA:43316]
  1-(9Z-octadecenoyl)-sn-glycerol + ATP = 1-(9Z-octadecenoyl)-sn-glycero-3-phosphate + ADP + H(+) [RHEA:41079]
Member: diacylglycerol kinase (ATP) (EC 2.7.1.107). Genes: DGKI (A0A8C3WPG7)
  1,2-di-(9Z-octadecenoyl)-sn-glycerol + ATP = 1,2-di-(9Z-octadecenoyl)-sn-glycero-3-phosphate + ADP + H(+) [RHEA:40327]
  a 1,2-diacyl-sn-glycerol + ATP = a 1,2-diacyl-sn-glycero-3-phosphate + ADP + H(+) [RHEA:10272]
  1-octadecanoyl-2-(5Z,8Z,11Z,14Z-eicosatetraenoyl)-sn-glycerol + ATP = 1-octadecanoyl-2-(5Z,8Z,11Z,14Z-eicosatetraenoyl)-sn-glycero-3-phosphate + ADP + H(+) [RHEA:40323]
Member: diacylglycerol kinase (ATP) (EC 2.7.1.107); alkylglycerol kinase (EC 2.7.1.93). Genes: DGKQ (A0A8C3YEA0)
  1,2-di-(9Z-octadecenoyl)-sn-glycerol + ATP = 1,2-di-(9Z-octadecenoyl)-sn-glycero-3-phosphate + ADP + H(+) [RHEA:40327]
  a 1,2-diacyl-sn-glycerol + ATP = a 1,2-diacyl-sn-glycero-3-phosphate + ADP + H(+) [RHEA:10272]
  1-octadecanoyl-2-(5Z,8Z,11Z,14Z-eicosatetraenoyl)-sn-glycerol + ATP = 1-octadecanoyl-2-(5Z,8Z,11Z,14Z-eicosatetraenoyl)-sn-glycero-3-phosphate + ADP + H(+) [RHEA:40323]
  1-O-hexadecyl-2-acetyl-sn-glycerol + ATP = 1-O-hexadecyl-2-acetyl-sn-glycero-3-phosphate + ADP + H(+) [RHEA:41676]
  1-O-alkyl-2-acyl-sn-glycerol + ATP = 1-O-alkyl-2-acyl-sn-glycero-3-phosphate + ADP + H(+) [RHEA:44072]
  a 1-O-alkyl-sn-glycerol + ATP = a 1-O-alkyl-sn-glycero-3-phosphate + ADP + H(+) [RHEA:16937]
  1-O-hexadecyl-sn-glycerol + ATP = 1-O-hexadecyl-sn-glycero-3-phosphate + ADP + H(+) [RHEA:41672]
Member: diacylglycerol kinase (ATP) (EC 2.7.1.107). Genes: DGKG (A0A8C3XDH7)
  1,2-di-(9Z-octadecenoyl)-sn-glycerol + ATP = 1,2-di-(9Z-octadecenoyl)-sn-glycero-3-phosphate + ADP + H(+) [RHEA:40327]
  a 1,2-diacyl-sn-glycerol + ATP = a 1,2-diacyl-sn-glycero-3-phosphate + ADP + H(+) [RHEA:10272]
  1-octadecanoyl-2-(5Z,8Z,11Z,14Z-eicosatetraenoyl)-sn-glycerol + ATP = 1-octadecanoyl-2-(5Z,8Z,11Z,14Z-eicosatetraenoyl)-sn-glycero-3-phosphate + ADP + H(+) [RHEA:40323]
  1,2-didecanoyl-sn-glycerol + ATP = 1,2-didecanoyl-sn-glycero-3-phosphate + ADP + H(+) [RHEA:43428]
Member: diacylglycerol kinase (ATP) (EC 2.7.1.107); alkylglycerol kinase (EC 2.7.1.93). Genes: DGKA (A0A8C3W6I8)
  1,2-di-(9Z-octadecenoyl)-sn-glycerol + ATP = 1,2-di-(9Z-octadecenoyl)-sn-glycero-3-phosphate + ADP + H(+) [RHEA:40327]
  a 1,2-diacyl-sn-glycerol + ATP = a 1,2-diacyl-sn-glycero-3-phosphate + ADP + H(+) [RHEA:10272]
  1-octadecanoyl-2-(5Z,8Z,11Z,14Z-eicosatetraenoyl)-sn-glycerol + ATP = 1-octadecanoyl-2-(5Z,8Z,11Z,14Z-eicosatetraenoyl)-sn-glycero-3-phosphate + ADP + H(+) [RHEA:40323]
  1,2-didecanoyl-sn-glycerol + ATP = 1,2-didecanoyl-sn-glycero-3-phosphate + ADP + H(+) [RHEA:43428]
  a 1-O-alkyl-sn-glycerol + ATP = a 1-O-alkyl-sn-glycero-3-phosphate + ADP + H(+) [RHEA:16937]
  1-O-hexadecyl-2-acetyl-sn-glycerol + ATP = 1-O-hexadecyl-2-acetyl-sn-glycero-3-phosphate + ADP + H(+) [RHEA:41676]
  1-O-hexadecyl-sn-glycerol + ATP = 1-O-hexadecyl-sn-glycero-3-phosphate + ADP + H(+) [RHEA:41672]
  1-O-alkyl-2-acyl-sn-glycerol + ATP = 1-O-alkyl-2-acyl-sn-glycero-3-phosphate + ADP + H(+) [RHEA:44072]
  1-O-hexadecyl-2-(5Z,8Z,11Z,14Z-eicosatetraenoyl)-sn-glycerol + ATP = 1-O-hexadecyl-2-(5Z,8Z,11Z,14Z-eicosatetraenoyl)-sn-glycero-3-phosphate + ADP + H(+) [RHEA:40403]
  1-hexadecanoyl-2-(9Z-octadecenoyl)-sn-glycerol + ATP = 1-hexadecanoyl-2-(9Z-octadecenoyl)-sn-glycero-3-phosphate + ADP + H(+) [RHEA:43416]
  1-O-hexadecyl-2-(9Z-octadecenoyl)-sn-glycerol + ATP = 1-O-hexadecyl-2-(9Z-octadecenoyl)-sn-glycero-3-phosphate + ADP + H(+) [RHEA:40407]
  2-(9Z-octadecenoyl)-glycerol + ATP = 2-(9Z-octadecenoyl)-sn-glycero-3-phosphate + ADP + H(+) [RHEA:63328]
  1,2-dihexadecanoyl-sn-glycerol + ATP = 1,2-dihexadecanoyl-sn-glycero-3-phosphate + ADP + H(+) [RHEA:63324]
Member: diacylglycerol kinase (ATP) (EC 2.7.1.107). Genes: DGKB (A0A8C3VMW2), DGKG (A0A8C3XBA4)
  1,2-di-(9Z-octadecenoyl)-sn-glycerol + ATP = 1,2-di-(9Z-octadecenoyl)-sn-glycero-3-phosphate + ADP + H(+) [RHEA:40327]
  a 1,2-diacyl-sn-glycerol + ATP = a 1,2-diacyl-sn-glycero-3-phosphate + ADP + H(+) [RHEA:10272]
  1-octadecanoyl-2-(5Z,8Z,11Z,14Z-eicosatetraenoyl)-sn-glycerol + ATP = 1-octadecanoyl-2-(5Z,8Z,11Z,14Z-eicosatetraenoyl)-sn-glycero-3-phosphate + ADP + H(+) [RHEA:40323]
  1,2-didecanoyl-sn-glycerol + ATP = 1,2-didecanoyl-sn-glycero-3-phosphate + ADP + H(+) [RHEA:43428]
  1-octadecanoyl-2-(9Z,12Z)-octadecadienoyl-sn-glycerol + ATP = 1-octadecanoyl-2-(9Z,12Z-octadecadienoyl)-sn-glycero-3-phosphate + ADP + H(+) [RHEA:40339]
Member: diacylglycerol kinase (ATP) (EC 2.7.1.107); alkylglycerol kinase (EC 2.7.1.93). Genes: DGKZ (A0A8C3YTQ7)
  1,2-di-(9Z-octadecenoyl)-sn-glycerol + ATP = 1,2-di-(9Z-octadecenoyl)-sn-glycero-3-phosphate + ADP + H(+) [RHEA:40327]
  a 1,2-diacyl-sn-glycerol + ATP = a 1,2-diacyl-sn-glycero-3-phosphate + ADP + H(+) [RHEA:10272]
  1-octadecanoyl-2-(5Z,8Z,11Z,14Z-eicosatetraenoyl)-sn-glycerol + ATP = 1-octadecanoyl-2-(5Z,8Z,11Z,14Z-eicosatetraenoyl)-sn-glycero-3-phosphate + ADP + H(+) [RHEA:40323]
  1,2-didecanoyl-sn-glycerol + ATP = 1,2-didecanoyl-sn-glycero-3-phosphate + ADP + H(+) [RHEA:43428]
  1-O-hexadecyl-sn-glycerol + ATP = 1-O-hexadecyl-sn-glycero-3-phosphate + ADP + H(+) [RHEA:41672]
  1-O-hexadecyl-2-acetyl-sn-glycerol + ATP = 1-O-hexadecyl-2-acetyl-sn-glycero-3-phosphate + ADP + H(+) [RHEA:41676]
  a 1-O-alkyl-sn-glycerol + ATP = a 1-O-alkyl-sn-glycero-3-phosphate + ADP + H(+) [RHEA:16937]
  1-O-alkyl-2-acyl-sn-glycerol + ATP = 1-O-alkyl-2-acyl-sn-glycero-3-phosphate + ADP + H(+) [RHEA:44072]
  1-O-hexadecyl-2-(9Z-octadecenoyl)-sn-glycerol + ATP = 1-O-hexadecyl-2-(9Z-octadecenoyl)-sn-glycero-3-phosphate + ADP + H(+) [RHEA:40407]
  1-O-hexadecyl-2-(5Z,8Z,11Z,14Z-eicosatetraenoyl)-sn-glycerol + ATP = 1-O-hexadecyl-2-(5Z,8Z,11Z,14Z-eicosatetraenoyl)-sn-glycero-3-phosphate + ADP + H(+) [RHEA:40403]
  1-hexadecanoyl-2-(9Z-octadecenoyl)-sn-glycerol + ATP = 1-hexadecanoyl-2-(9Z-octadecenoyl)-sn-glycero-3-phosphate + ADP + H(+) [RHEA:43416]
  1,2-di-(5Z,8Z,11Z,14Z)-eicosatetraenoyl-sn-glycerol + ATP = 1,2-di-(5Z,8Z,11Z,14Z)-eicosatetraenoyl-sn-glycero-3-phosphate + ADP + H(+) [RHEA:40351]
  1-eicosanoyl-2-(5Z,8Z,11Z,14Z)-eicosatetraenoyl-sn-glycerol + ATP = 1-eicosanoyl-2-(5Z,8Z,11Z,14Z)-eicosatetraenoyl-sn-glycero-3-phosphate + ADP + H(+) [RHEA:40331]
  1-hexadecanoyl-2-(5Z,8Z,11Z,14Z-eicosatetraenoyl)-sn-glycerol + ATP = 1-hexadecanoyl-2-(5Z,8Z,11Z,14Z-eicosatetraenoyl)-sn-glycero-3-phosphate + ADP + H(+) [RHEA:40335]
  1-(9Z-octadecenoyl)-2-hexadecanoyl-sn-glycerol + ATP = 1-(9Z)-octadecenoyl-2-hexadecanoyl-sn-glycero-3-phosphate + ADP + H(+) [RHEA:43420]
  1,2-ditetradecanoyl-sn-glycerol + ATP = 1,2-ditetradecanoyl-sn-glycero-3-phosphate + ADP + H(+) [RHEA:43444]
  1-octadecanoyl-2-(9Z-octadecenoyl)-sn-glycerol + ATP = 1-octadecanoyl-2-(9Z-octadecenoyl)-sn-glycero-3-phosphate + ADP + H(+) [RHEA:43424]
  1-octadecanoyl-2-(4Z,7Z,10Z,13Z,16Z,19Z-docosahexaenoyl)-sn-glycerol + ATP = 1-octadecanoyl-2-(4Z,7Z,10Z,13Z,16Z,19Z-docosahexaenoyl)-sn-glycero-3-phosphate + ADP + H(+) [RHEA:40359]
Member: diacylglycerol kinase (ATP) (EC 2.7.1.107); alkylglycerol kinase (EC 2.7.1.93). Genes: DGKZ (A0A8C4FH19)
  1,2-di-(9Z-octadecenoyl)-sn-glycerol + ATP = 1,2-di-(9Z-octadecenoyl)-sn-glycero-3-phosphate + ADP + H(+) [RHEA:40327]
  a 1,2-diacyl-sn-glycerol + ATP = a 1,2-diacyl-sn-glycero-3-phosphate + ADP + H(+) [RHEA:10272]
  1-octadecanoyl-2-(5Z,8Z,11Z,14Z-eicosatetraenoyl)-sn-glycerol + ATP = 1-octadecanoyl-2-(5Z,8Z,11Z,14Z-eicosatetraenoyl)-sn-glycero-3-phosphate + ADP + H(+) [RHEA:40323]
  1,2-didecanoyl-sn-glycerol + ATP = 1,2-didecanoyl-sn-glycero-3-phosphate + ADP + H(+) [RHEA:43428]
  1-O-alkyl-2-acyl-sn-glycerol + ATP = 1-O-alkyl-2-acyl-sn-glycero-3-phosphate + ADP + H(+) [RHEA:44072]
  a 1-O-alkyl-sn-glycerol + ATP = a 1-O-alkyl-sn-glycero-3-phosphate + ADP + H(+) [RHEA:16937]
  1-O-hexadecyl-sn-glycerol + ATP = 1-O-hexadecyl-sn-glycero-3-phosphate + ADP + H(+) [RHEA:41672]
  1-O-hexadecyl-2-acetyl-sn-glycerol + ATP = 1-O-hexadecyl-2-acetyl-sn-glycero-3-phosphate + ADP + H(+) [RHEA:41676]
  1-O-hexadecyl-2-(5Z,8Z,11Z,14Z-eicosatetraenoyl)-sn-glycerol + ATP = 1-O-hexadecyl-2-(5Z,8Z,11Z,14Z-eicosatetraenoyl)-sn-glycero-3-phosphate + ADP + H(+) [RHEA:40403]
  1-hexadecanoyl-2-(9Z-octadecenoyl)-sn-glycerol + ATP = 1-hexadecanoyl-2-(9Z-octadecenoyl)-sn-glycero-3-phosphate + ADP + H(+) [RHEA:43416]
  1-O-hexadecyl-2-(9Z-octadecenoyl)-sn-glycerol + ATP = 1-O-hexadecyl-2-(9Z-octadecenoyl)-sn-glycero-3-phosphate + ADP + H(+) [RHEA:40407]
  1-hexadecanoyl-2-(5Z,8Z,11Z,14Z-eicosatetraenoyl)-sn-glycerol + ATP = 1-hexadecanoyl-2-(5Z,8Z,11Z,14Z-eicosatetraenoyl)-sn-glycero-3-phosphate + ADP + H(+) [RHEA:40335]
  1-eicosanoyl-2-(5Z,8Z,11Z,14Z)-eicosatetraenoyl-sn-glycerol + ATP = 1-eicosanoyl-2-(5Z,8Z,11Z,14Z)-eicosatetraenoyl-sn-glycero-3-phosphate + ADP + H(+) [RHEA:40331]
  1,2-di-(5Z,8Z,11Z,14Z)-eicosatetraenoyl-sn-glycerol + ATP = 1,2-di-(5Z,8Z,11Z,14Z)-eicosatetraenoyl-sn-glycero-3-phosphate + ADP + H(+) [RHEA:40351]
  1-octadecanoyl-2-(4Z,7Z,10Z,13Z,16Z,19Z-docosahexaenoyl)-sn-glycerol + ATP = 1-octadecanoyl-2-(4Z,7Z,10Z,13Z,16Z,19Z-docosahexaenoyl)-sn-glycero-3-phosphate + ADP + H(+) [RHEA:40359]
  1,2-ditetradecanoyl-sn-glycerol + ATP = 1,2-ditetradecanoyl-sn-glycero-3-phosphate + ADP + H(+) [RHEA:43444]
  1-octadecanoyl-2-(9Z-octadecenoyl)-sn-glycerol + ATP = 1-octadecanoyl-2-(9Z-octadecenoyl)-sn-glycero-3-phosphate + ADP + H(+) [RHEA:43424]
  1-(9Z-octadecenoyl)-2-hexadecanoyl-sn-glycerol + ATP = 1-(9Z)-octadecenoyl-2-hexadecanoyl-sn-glycero-3-phosphate + ADP + H(+) [RHEA:43420]
Member: diacylglycerol kinase (ATP) (EC 2.7.1.107); alkylglycerol kinase (EC 2.7.1.93). Genes: DGKQ (A0A8C3VYE8)
  1,2-di-(9Z-octadecenoyl)-sn-glycerol + ATP = 1,2-di-(9Z-octadecenoyl)-sn-glycero-3-phosphate + ADP + H(+) [RHEA:40327]
  a 1,2-diacyl-sn-glycerol + ATP = a 1,2-diacyl-sn-glycero-3-phosphate + ADP + H(+) [RHEA:10272]
  1-octadecanoyl-2-(5Z,8Z,11Z,14Z-eicosatetraenoyl)-sn-glycerol + ATP = 1-octadecanoyl-2-(5Z,8Z,11Z,14Z-eicosatetraenoyl)-sn-glycero-3-phosphate + ADP + H(+) [RHEA:40323]
  1-O-alkyl-2-acyl-sn-glycerol + ATP = 1-O-alkyl-2-acyl-sn-glycero-3-phosphate + ADP + H(+) [RHEA:44072]
  1-O-hexadecyl-2-acetyl-sn-glycerol + ATP = 1-O-hexadecyl-2-acetyl-sn-glycero-3-phosphate + ADP + H(+) [RHEA:41676]
  a 1-O-alkyl-sn-glycerol + ATP = a 1-O-alkyl-sn-glycero-3-phosphate + ADP + H(+) [RHEA:16937]
  1-O-hexadecyl-sn-glycerol + ATP = 1-O-hexadecyl-sn-glycero-3-phosphate + ADP + H(+) [RHEA:41672]
Member: diacylglycerol kinase (ATP) (EC 2.7.1.107). Genes: DGKE (A0A8C3WAS4)
  1,2-di-(9Z-octadecenoyl)-sn-glycerol + ATP = 1,2-di-(9Z-octadecenoyl)-sn-glycero-3-phosphate + ADP + H(+) [RHEA:40327]
  a 1,2-diacyl-sn-glycerol + ATP = a 1,2-diacyl-sn-glycero-3-phosphate + ADP + H(+) [RHEA:10272]
  1-octadecanoyl-2-(9Z,12Z)-octadecadienoyl-sn-glycerol + ATP = 1-octadecanoyl-2-(9Z,12Z-octadecadienoyl)-sn-glycero-3-phosphate + ADP + H(+) [RHEA:40339]
  1-hexadecanoyl-2-(5Z,8Z,11Z,14Z-eicosatetraenoyl)-sn-glycerol + ATP = 1-hexadecanoyl-2-(5Z,8Z,11Z,14Z-eicosatetraenoyl)-sn-glycero-3-phosphate + ADP + H(+) [RHEA:40335]
  1,2-di-(5Z,8Z,11Z,14Z)-eicosatetraenoyl-sn-glycerol + ATP = 1,2-di-(5Z,8Z,11Z,14Z)-eicosatetraenoyl-sn-glycero-3-phosphate + ADP + H(+) [RHEA:40351]
  1-eicosanoyl-2-(5Z,8Z,11Z,14Z)-eicosatetraenoyl-sn-glycerol + ATP = 1-eicosanoyl-2-(5Z,8Z,11Z,14Z)-eicosatetraenoyl-sn-glycero-3-phosphate + ADP + H(+) [RHEA:40331]
  1,2-di-(9Z,12Z-octadecadienoyl)-sn-glycerol + ATP = 1,2-di-(9Z,12Z-octadecadienoyl)-sn-glycero-3-phosphate + ADP + H(+) [RHEA:40355]
